D-alanine biosynthesis in Novacetimonas cocois

Class: Amino-acid biosynthesis. Proteins placed by automatic annotation (unreviewed entries).

Sub-pathway: D-alanine from L-alanine
Step 1 of 1: alanine racemase (EC 5.1.1.1). Genes: alr (NJLHNGOC_11815, A0A365YT42)
  L-alanine = D-alanine [RHEA:20249]
